Organism: Bacillus aerolatus. Proteins placed by automatic annotation (unreviewed entries).

Sub-pathway: malonyl-CoA from acetyl-CoA
Step 1 of 1: biotin carboxylase (EC 6.3.4.14). Genes: accC (F9802_10060, A0A6I1FF18), accC (F9802_01265, A0A6I1FNG0)
  N(6)-biotinyl-L-lysyl-[protein] + hydrogencarbonate + ATP = N(6)-carboxybiotinyl-L-lysyl-[protein] + ADP + phosphate + H(+) [RHEA:13501]
Step 1 of 1: acetyl-CoA carboxytransferase (EC 2.1.3.15). Genes: accD (F9802_12685, A0A6I1FDY8), accA (F9802_12690, A0A6I1FTW4)
  N(6)-carboxybiotinyl-L-lysyl-[protein] + acetyl-CoA = N(6)-biotinyl-L-lysyl-[protein] + malonyl-CoA [RHEA:54728]

Pathway: malonyl-CoA biosynthesis (lipid metabolism) in Bacillus aerolatus.
